Organism: Bremerella volcania. Proteins placed by automatic annotation (unreviewed entries).

Member: 3-deoxy-8-phosphooctulonate synthase (EC 2.5.1.55). Genes: kdsA (Pan97_19000, A0A518C6N6)
  D-arabinose 5-phosphate + phosphoenolpyruvate + H2O = 3-deoxy-alpha-D-manno-2-octulosonate-8-phosphate + phosphate [RHEA:14053]

Pathway: lipopolysaccharide biosynthesis (bacterial outer membrane biogenesis) in Bremerella volcania.
